Organism: Carica papaya
Source: PlantRegMap
Method: promoter scan with the factor's binding motif, no further support

Genes with the motif in their promoter (321):
evm.TU.contig_30763, evm.TU.contig_32845, evm.TU.contig_33949, evm.TU.contig_34279, evm.TU.contig_35900, evm.TU.contig_36681, evm.TU.contig_36711, evm.TU.contig_37194, evm.TU.contig_38091, evm.TU.contig_39858, evm.TU.contig_40033, evm.TU.contig_40575, evm.TU.contig_40851, evm.TU.contig_40896, evm.TU.contig_41012, evm.TU.contig_42596, evm.TU.contig_43430, evm.TU.contig_44202, evm.TU.contig_44649, evm.TU.contig_47069, evm.TU.contig_47209, evm.TU.contig_47690, evm.TU.contig_47843, evm.TU.contig_47896, evm.TU.supercontig_0.120,
evm.TU.supercontig_0.142, evm.TU.supercontig_0.75, evm.TU.supercontig_1.381, evm.TU.supercontig_10.101, evm.TU.supercontig_100.6, evm.TU.supercontig_1000.1, evm.TU.supercontig_101.4, evm.TU.supercontig_103.100, evm.TU.supercontig_104.106, evm.TU.supercontig_104.44, evm.TU.supercontig_104.48, evm.TU.supercontig_107.32, evm.TU.supercontig_107.4, evm.TU.supercontig_107.92, evm.TU.supercontig_107.96, evm.TU.supercontig_1095.2, evm.TU.supercontig_11.12, evm.TU.supercontig_11.60, evm.TU.supercontig_111.56, evm.TU.supercontig_112.84, evm.TU.supercontig_114.23, evm.TU.supercontig_114.61, evm.TU.supercontig_118.21, evm.TU.supercontig_118.39, evm.TU.supercontig_1199.2,
evm.TU.supercontig_12.249, evm.TU.supercontig_12.69, evm.TU.supercontig_120.21, evm.TU.supercontig_120.24, evm.TU.supercontig_120.25, evm.TU.supercontig_121.25, evm.TU.supercontig_1227.1, evm.TU.supercontig_124.49, evm.TU.supercontig_126.18, evm.TU.supercontig_126.22, evm.TU.supercontig_127.43, evm.TU.supercontig_128.66, evm.TU.supercontig_128.8, evm.TU.supercontig_129.49, evm.TU.supercontig_129.68, evm.TU.supercontig_13.221, evm.TU.supercontig_13.72, evm.TU.supercontig_130.3, evm.TU.supercontig_130.44, evm.TU.supercontig_131.66, evm.TU.supercontig_131.86, evm.TU.supercontig_132.14, evm.TU.supercontig_136.59, evm.TU.supercontig_136.60, evm.TU.supercontig_136.64,
evm.TU.supercontig_139.4, evm.TU.supercontig_14.118, evm.TU.supercontig_14.119, evm.TU.supercontig_14.212, evm.TU.supercontig_145.16, evm.TU.supercontig_146.17, evm.TU.supercontig_146.21, evm.TU.supercontig_147.12, evm.TU.supercontig_147.32, evm.TU.supercontig_147.8, evm.TU.supercontig_15.10, evm.TU.supercontig_1507.1, evm.TU.supercontig_151.20, evm.TU.supercontig_151.27, evm.TU.supercontig_152.61, evm.TU.supercontig_155.26, evm.TU.supercontig_156.16, evm.TU.supercontig_1565.1, evm.TU.supercontig_157.58, evm.TU.supercontig_16.79, evm.TU.supercontig_160.30, evm.TU.supercontig_1610.1, evm.TU.supercontig_166.20, evm.TU.supercontig_167.14, evm.TU.supercontig_167.22,
evm.TU.supercontig_1686.1, evm.TU.supercontig_1686.2, evm.TU.supercontig_169.22, evm.TU.supercontig_169.48, evm.TU.supercontig_17.30, evm.TU.supercontig_17.7, evm.TU.supercontig_170.11, evm.TU.supercontig_170.51, evm.TU.supercontig_171.4, evm.TU.supercontig_1715.1, evm.TU.supercontig_1718.3, evm.TU.supercontig_1772.1, evm.TU.supercontig_18.111, evm.TU.supercontig_18.139, evm.TU.supercontig_18.157, evm.TU.supercontig_18.198, evm.TU.supercontig_18.222, evm.TU.supercontig_19.103, evm.TU.supercontig_19.157, evm.TU.supercontig_19.177, evm.TU.supercontig_19.207, evm.TU.supercontig_19.208, evm.TU.supercontig_19.236, evm.TU.supercontig_19.265, evm.TU.supercontig_19.34,
evm.TU.supercontig_190.31, evm.TU.supercontig_190.39, evm.TU.supercontig_195.15, evm.TU.supercontig_197.11, evm.TU.supercontig_2.28, evm.TU.supercontig_2.338, evm.TU.supercontig_2.396, evm.TU.supercontig_2.420, evm.TU.supercontig_2.425, evm.TU.supercontig_2.432, evm.TU.supercontig_2.60, evm.TU.supercontig_20.120, evm.TU.supercontig_20.128, evm.TU.supercontig_20.50, evm.TU.supercontig_203.9, evm.TU.supercontig_209.23, evm.TU.supercontig_21.169, evm.TU.supercontig_21.57, evm.TU.supercontig_21.77, evm.TU.supercontig_2112.2, evm.TU.supercontig_212.8, evm.TU.supercontig_2154.1, evm.TU.supercontig_2154.2, evm.TU.supercontig_22.31, evm.TU.supercontig_229.13,
evm.TU.supercontig_234.5, evm.TU.supercontig_24.19, evm.TU.supercontig_24.20, evm.TU.supercontig_24.32, evm.TU.supercontig_24.76, evm.TU.supercontig_25.129, evm.TU.supercontig_25.209, evm.TU.supercontig_25.95, evm.TU.supercontig_2528.1, evm.TU.supercontig_26.100, evm.TU.supercontig_26.108, evm.TU.supercontig_26.109, evm.TU.supercontig_26.150, evm.TU.supercontig_26.53, evm.TU.supercontig_263.30, evm.TU.supercontig_27.220, evm.TU.supercontig_27.54, evm.TU.supercontig_2704.1, evm.TU.supercontig_28.31, evm.TU.supercontig_2858.1, evm.TU.supercontig_29.114, evm.TU.supercontig_29.123, evm.TU.supercontig_29.16, evm.TU.supercontig_29.78, evm.TU.supercontig_3.146,
evm.TU.supercontig_3.147, evm.TU.supercontig_3.259, evm.TU.supercontig_3.312, evm.TU.supercontig_3.327, evm.TU.supercontig_3.334, evm.TU.supercontig_3.338, evm.TU.supercontig_3.77, evm.TU.supercontig_3042.1, evm.TU.supercontig_32.16, evm.TU.supercontig_32.58, evm.TU.supercontig_33.135, evm.TU.supercontig_337.7, evm.TU.supercontig_34.142, evm.TU.supercontig_34.206, evm.TU.supercontig_34.24, evm.TU.supercontig_34.4, evm.TU.supercontig_354.2, evm.TU.supercontig_36.151, evm.TU.supercontig_36.163, evm.TU.supercontig_36.18, evm.TU.supercontig_37.123, evm.TU.supercontig_37.170, evm.TU.supercontig_37.99, evm.TU.supercontig_3725.1, evm.TU.supercontig_38.35,
evm.TU.supercontig_39.121, evm.TU.supercontig_39.3, evm.TU.supercontig_394.4, evm.TU.supercontig_40.15, evm.TU.supercontig_40.16, evm.TU.supercontig_403.3, evm.TU.supercontig_42.8, evm.TU.supercontig_43.86, evm.TU.supercontig_44.5, evm.TU.supercontig_44.6, evm.TU.supercontig_44.78, evm.TU.supercontig_449.1, evm.TU.supercontig_46.148, evm.TU.supercontig_46.151, evm.TU.supercontig_46.163, evm.TU.supercontig_46.164, evm.TU.supercontig_46.5, evm.TU.supercontig_47.29, evm.TU.supercontig_47.62, evm.TU.supercontig_49.122, evm.TU.supercontig_49.87, evm.TU.supercontig_5.123, evm.TU.supercontig_5.245, evm.TU.supercontig_5.86, evm.TU.supercontig_5.96,
evm.TU.supercontig_50.140, evm.TU.supercontig_50.65, evm.TU.supercontig_50.80, evm.TU.supercontig_51.86, evm.TU.supercontig_52.34, evm.TU.supercontig_523.4, evm.TU.supercontig_53.97, evm.TU.supercontig_549.3, evm.TU.supercontig_55.147, evm.TU.supercontig_55.32, evm.TU.supercontig_55.7, evm.TU.supercontig_55.93, evm.TU.supercontig_56.108, evm.TU.supercontig_56.74, evm.TU.supercontig_563.3, evm.TU.supercontig_58.95, evm.TU.supercontig_59.70, evm.TU.supercontig_6.11, evm.TU.supercontig_6.122, evm.TU.supercontig_6.219, evm.TU.supercontig_6.245, evm.TU.supercontig_6.300, evm.TU.supercontig_6.347, evm.TU.supercontig_6.74, evm.TU.supercontig_60.71,
evm.TU.supercontig_60.76, evm.TU.supercontig_60.83, evm.TU.supercontig_61.24, evm.TU.supercontig_617.2, evm.TU.supercontig_62.112, evm.TU.supercontig_62.34, evm.TU.supercontig_62.52, evm.TU.supercontig_64.104, evm.TU.supercontig_64.141, evm.TU.supercontig_64.164, evm.TU.supercontig_64.81, evm.TU.supercontig_65.7, evm.TU.supercontig_65.82, evm.TU.supercontig_65.86, evm.TU.supercontig_65.97, evm.TU.supercontig_677.7, evm.TU.supercontig_71.51, evm.TU.supercontig_74.42, evm.TU.supercontig_74.57, evm.TU.supercontig_75.65, evm.TU.supercontig_75.92, evm.TU.supercontig_752.2, evm.TU.supercontig_768.2, evm.TU.supercontig_77.13, evm.TU.supercontig_79.8,
evm.TU.supercontig_8.13, evm.TU.supercontig_8.208, evm.TU.supercontig_8.220, evm.TU.supercontig_8.253, evm.TU.supercontig_8.304, evm.TU.supercontig_82.3, evm.TU.supercontig_83.29, evm.TU.supercontig_83.5, evm.TU.supercontig_84.78, evm.TU.supercontig_84.87, evm.TU.supercontig_85.103, evm.TU.supercontig_85.5, evm.TU.supercontig_87.111, evm.TU.supercontig_87.37, evm.TU.supercontig_87.58, evm.TU.supercontig_88.66, evm.TU.supercontig_88.8, evm.TU.supercontig_89.67, evm.TU.supercontig_9.132, evm.TU.supercontig_9.190, evm.TU.supercontig_9.256, evm.TU.supercontig_9.30, evm.TU.supercontig_9.361, evm.TU.supercontig_9.43, evm.TU.supercontig_90.10,
evm.TU.supercontig_911.1, evm.TU.supercontig_918.1, evm.TU.supercontig_92.101, evm.TU.supercontig_941.1, evm.TU.supercontig_95.31, evm.TU.supercontig_95.73, evm.TU.supercontig_96.3, evm.TU.supercontig_97.6, gevm.TU.contig_23646.5, gevm.TU.contig_26396.2, gevm.TU.contig_26548.2, gevm.TU.contig_27935.4, gevm.TU.contig_30366.1, gevm.TU.contig_30701.1, gevm.TU.contig_31827.3, gevm.TU.contig_32743.1, gevm.TU.contig_33779.2, gevm.TU.contig_40521.2, gevm.TU.contig_42550.1, gevm.TU.contig_43960.3, gevm.TU.contig_44423.3

Regulon: evm.TU.supercontig_67.60 targets
